Organism: Acrocephalus arundinaceus. Proteins placed by automatic annotation (unreviewed entries).

Sub-pathway: creatine from L-arginine and glycine
Step 1 of 2: glycine amidinotransferase (EC 2.1.4.1). Genes: Gatm (ACRARU_R08742, A0A7K7P1Q6)
  L-arginine + glycine = guanidinoacetate + L-ornithine [RHEA:13201]

Pathway: creatine biosynthesis (amine and polyamine biosynthesis) in Acrocephalus arundinaceus.
